EMBL GEMs Hoeflea phototrophica DFL 43: TCA cycle
Organism: Hoeflea phototrophica DFL 43
3 reactions and 5 genes.
The model file names no subsystems; reactions are grouped by the subsystem or pathway that their identifiers have in BiGG, VMH, KEGG or MetaCyc, so a group may be only a fragment of its pathway.

1. Pyruvate carboxylase (PC), EC 6.4.1.1
   ATP + Bicarbonate + Pyruvate => ADP + H+ + Oxaloacetate + Phosphate  (cytosol)
   Genes: WP_007199211.1

2. Pyruvate dehydrogenase (dihydrolipoamide dehydrogenase) reversible (PDHcr), EC 1.8.1.4
   NAD+ + Dihydrolipoamide => H+ + NADH + Lipoamide  (cytosol)
   Genes: WP_007197292.1 or WP_007199303.1 or WP_007199884.1

3. Oxoglutarate dehydrogenase (lipoamide) (AKGDa), EC 1.2.4.2
   2-Oxoglutarate + H+ + Lipoamide <=> CO2 + S Succinyldihydrolipoamide  (cytosol)
   Genes: WP_007199306.1